9305 (GEMsforTrophicLevels): Beta oxidation of branched-chain fatty acids (mitochondrial)
Organism: Sarcophilus harrisii
13 reactions and 9 genes.

1. Medium-Chain Acyl Coenzyme A Dehydrogenase, EC 1.3.8.7, 1.3.8.8
   4(R),8-dimethyl-nonanoyl-CoA + FAD => 4(R),8-dimethyl-trans-2-nonenoyl-CoA + FADH2  (mitochondria)
   Genes: ACADL
   Evidence: PMID 10407780, 9819701, 9469587

2. HMR_3523, EC 4.2.1.17
   4(R),8-dimethyl-trans-2-nonenoyl-CoA + H2O => 3(S)-hydroxy-4(R),8-dimethyl-nonanoyl-CoA  (mitochondria)
   Genes: ECHS1 and HADHA and EHHADH
   Evidence: PMID 10407780, 9819701, 9469587

3. HMR_3524, EC 1.1.1.35, 1.1.1.211
   3(S)-hydroxy-4(R),8-dimethyl-nonanoyl-CoA + NAD+ => 3-oxo-4(R),8-dimethyl-nonanoyl-CoA + H+ + NADH  (mitochondria)
   Genes: HADH and HSD17B10 and HADHA
   Evidence: PMID 10407780, 9819701, 9469587

4. HMR_3525, EC 2.3.1.16, 1.1.1.211
   3-oxo-4(R),8-dimethyl-nonanoyl-CoA + CoA => 2(R),6-dimethyl-heptanoyl-CoA + acetyl-CoA  (mitochondria)
   Genes: ACAA2 and HADHA and HADHB
   Evidence: PMID 10407780, 9819701, 9469587

5. HMR_3526, EC 5.1.99.4
   2(R),6-dimethyl-heptanoyl-CoA => 2(S),6-dimethyl-heptanoyl-CoA  (mitochondria)
   Genes: AMACR
   Evidence: PMID 10407780, 9819701, 9469587

6. HMR_3527, EC 1.3.8.7, 1.3.8.8
   2(S),6-dimethyl-heptanoyl-CoA + FAD => 2,6-dimethyl-trans-2-heptenoyl-CoA + FADH2  (mitochondria)
   Genes: ACADL
   Evidence: PMID 10407780, 9819701, 9469587

7. HMR_3528, EC 4.2.1.17
   2,6-dimethyl-trans-2-heptenoyl-CoA + H2O => 3(S)-hydroxy-2(S),6-dimethyl-heptanoyl-CoA  (mitochondria)
   Genes: ECHS1 and HADHA and EHHADH
   Evidence: PMID 9469587, 10407780, 9819701

8. HMR_3529, EC 1.1.1.35, 1.1.1.211
   3(S)-hydroxy-2(S),6-dimethyl-heptanoyl-CoA + NAD+ => 3-oxo-(2S)-methylisocapryloyl-CoA + H+ + NADH  (mitochondria)
   Genes: HADH and HSD17B10 and HADHA
   Evidence: PMID 10407780, 9819701, 9469587

9. HMR_3530, EC 2.3.1.16, 1.1.1.211
   3-oxo-(2S)-methylisocapryloyl-CoA + CoA => 4-methyl-pentanoyl-CoA + propanoyl-CoA  (mitochondria)
   Genes: ACAA2 and HADHA and HADHB
   Evidence: PMID 10407780, 9819701, 9469587

10. HMR_3531, EC 1.3.8.7, 1.3.8.8
   4-methyl-pentanoyl-CoA + FAD => 4-methyl-trans-2-pentenoyl-CoA + FADH2  (mitochondria)
   Genes: ACADL
   Evidence: PMID 9469587, 9819701, 10407780

11. HMR_3532, EC 4.2.1.17
   4-methyl-trans-2-pentenoyl-CoA + H2O => 3(S)-hydroxy-4-methyl-pentanoyl-CoA  (mitochondria)
   Genes: ECHS1 and HADHA and EHHADH
   Evidence: PMID 10407780, 9819701, 9469587

12. HMR_3533, EC 1.1.1.35, 1.1.1.211
   3(S)-hydroxy-4-methyl-pentanoyl-CoA + NAD+ => 3-oxo-4-methyl-pentanoyl-CoA + H+ + NADH  (mitochondria)
   Genes: HADH and HSD17B10 and HADHA
   Evidence: PMID 10407780, 9819701, 9469587

13. HMR_3534, EC 2.3.1.16, 1.1.1.211
   3-oxo-4-methyl-pentanoyl-CoA + CoA => acetyl-CoA + isobutyryl-CoA  (mitochondria)
   Genes: ACAA2 and HADHA and HADHB
   Evidence: PMID 10407780, 9819701, 9469587